Uracil degradation via oxidative pathway in Nocardioides panaciterrulae

Class: Pyrimidine metabolism. Proteins placed by automatic annotation (unreviewed entries).

Sub-pathway: malonate and urea from uracil
Step 2 of 3: barbiturase (EC 3.5.2.1). Genes: BJZ21_001111 (A0A7Y9E4C7)
  barbiturate + H2O = 3-oxo-3-ureidopropanoate [RHEA:18653]
